L-lysine degradation via saccharopine pathway in Candida viswanathii

Class: Amino-acid degradation. Proteins placed by automatic annotation (unreviewed entries).

Other members. Genes: KGD2_1 (Cantr_10229, A0A367YB94), KGD2_0 (Cantr_02005, A0A367YLB7)
